Pathway: Glyoxylate and dicarboxylate metabolism - Encephalitozoon intestinalis
KEGG pathway ein00630
Organism: Encephalitozoon intestinalis (Eukaryotes > Fungi > Fungi incertae sedis > Microsporidia)
Projected from a reference pathway through KEGG orthologs, so not all of it need apply to this organism.
Only part of this genome's gene assignments is listed here.
Class: Metabolism > Carbohydrate metabolism

Reactions
Acetate => Acetyl-CoA. ATP + Acetate + CoA <=> AMP + Diphosphate + Acetyl-CoA (R00235, EC 6.2.1.1). Catalysed by acetyl-CoA synthetase: Eint_050290.
